One subsystem of AGORA2 Bifidobacterium animalis RH, a genome-scale metabolic model of Bifidobacterium animalis RH, version 2.01: 7 reactions and 1 gene.

1. Ferrochelatase, Cytosol
   Fe2+ + Protoporphyrin → 2 H+ + Protoheme  (cytosol)

2. glutamate-1-semialdehyde aminotransferase, EC 5.4.3.8
   L-Glutamate 1-semialdehyde ⇌ 5-Amino-4-oxopentanoate  (cytosol)

3. Porphobilinogen Synthase, EC 4.2.1.24
   2 5-Amino-4-oxopentanoate → 2 H2O + H+ + Porphobilinogen  (cytosol)

4. Hydroxymethylbilane Synthase, EC 2.5.1.61, 4.3.1.8
   H2O + 4 Porphobilinogen → Hydroxymethylbilane + 4 Ammonium  (cytosol)

5. Uroporphyrinogen-Iii Synthase, EC 4.2.1.75
   Hydroxymethylbilane → H2O + Uroporphyrinogen III  (cytosol)

6. Uroporphyrinogen Decarboxylase (Uroporphyrinogen Iii), EC 4.1.1.37
   4 H+ + Uroporphyrinogen III → 4 CO2 + Coproporphyrinogen III  (cytosol)

7. Coproporphyrinogen Oxidase (O2 Required), EC 1.3.3.3
   Coproporphyrinogen III + 2 H+ + O2 → 2 CO2 + 2 H2O + Protoporphyrinogen IX  (cytosol)
   Genes: Bifidobacterium_animalis_RH__.RAST.CDS.900

Subsystem: Heme synthesis